# Carbohydrate metabolism > sorbitol metabolism > sorbitol dehydrogenase

Organism: Lonicera japonica
Source: MapMan bin assignment (PLAZA 5.0)

Genes assigned to this bin (4):
- Lj8C30G13
- Lj8C30T16
- Lj8C30T18
- Lj8C31G2

Identifier: 3.5.2
Parent bin: Carbohydrate metabolism > sorbitol metabolism
